# Pld2
Organism: Rattus norvegicus (translated from human by orthology)
Evidence: text mining, prediction, high-throughput screens or automatic expansion of pathway diagrams; not curated as such by hand
Identifier: F1LPQ4

Text-mined or predicted regulation:
- Transcription factors without a cited paper, each regulates transcription of Pld2: A0A8I5ZMQ8, Egr1, Esr1, Tfap2c [PAZAR, DoRothEA confidence D]; E2f4 [HOCOMOCO, PAZAR, DoRothEA confidence C]